Isoleucine, leucine, valine biosynthesis in Thalassovita gelatinovora NEB572

Genome GCF_012295595.1 (Alphaproteobacteria); 11 of 11 orthologous groups present.

- IlvA, Threonine deaminase (COG1171; EC 4.3.1.19): HFZ77_RS08070 (WP_058262825.1, 323 aa), HFZ77_RS08095 (WP_058262829.1, 349 aa), HFZ77_RS11625 (WP_058262314.1, 415 aa), HFZ77_RS16555 (WP_058263685.1, 336 aa)
- IlvB, Acetolactate synthase large subunit (COG0028; EC 2.2.1.6): HFZ77_RS03895 (WP_058263271.1, 584 aa), HFZ77_RS05730 (WP_058262758.1, 511 aa)
- IlvH, Acetolactate synthase small subunit (COG0440; EC 2.2.1.6): HFZ77_RS03900 (WP_058263272.1, 186 aa)
- IlvC, Ketol-acid reductoisomerase (COG0059; EC 1.1.1.86): HFZ77_RS05455 (WP_058262706.1, 340 aa)
- IlvD, Dihydroxyacid dehydratase (COG0129; EC 4.2.1.9): HFZ77_RS03830 (WP_058263258.1, 602 aa), HFZ77_RS19195 (WP_074647202.1, 613 aa)
- LeuA, Isopropylmalate synthase (COG0119; EC 2.3.3.13): HFZ77_RS02995 (WP_058261200.1, 539 aa), HFZ77_RS04805 (WP_058263434.1, 284 aa), HFZ77_RS16205 (WP_074646724.1, 525 aa)
- LeuC, 3-isopropylmalate dehydratase large subunit (COG0065; EC 4.2.1.33): HFZ77_RS12350 (WP_058262183.1, 468 aa)
- LeuD, 3-isopropylmalate dehydratase small subunit (COG0066; EC 4.2.1.33): HFZ77_RS12345 (WP_058262184.1, 201 aa)
- IlvE, Branched-chain amino acid aminotransferase (COG0115; EC 2.6.1.42): HFZ77_RS06160 (WP_058262635.1, 315 aa), HFZ77_RS08675 (WP_058262936.1, 287 aa), HFZ77_RS11060 (WP_058261497.1, 288 aa), HFZ77_RS14920 (WP_058264117.1, 287 aa), HFZ77_RS17370 (WP_058263829.1, 293 aa)
- AspB, Alanine aminotransferase (COG0436; EC 2.6.1.2): HFZ77_RS02195 (WP_058261034.1, 398 aa), HFZ77_RS03005 (WP_058261202.1, 394 aa), HFZ77_RS03940 (WP_058263280.1, 382 aa), HFZ77_RS10595 (WP_058261414.1, 392 aa), HFZ77_RS17250 (WP_058263804.1, 400 aa)
- TyrB, Aromatic amino acid transferase (COG1448; EC 2.6.1.57): HFZ77_RS10385 (WP_058261378.1, 394 aa)
